Target: ZNF14
Organism: Homo sapiens
Evidence: text mining, prediction, high-throughput screens or automatic expansion of pathway diagrams; not curated as such by hand
Identifier: P17017
Protein name: Zinc finger protein 14

Text-mined or predicted regulation:
1. Transcription factors without a cited paper, each regulates transcription of ZNF14: CEBPA [HOCOMOCO, PAZAR, DoRothEA confidence C]; CTCF, EGR1, ETS1, FOS, HNF4A, PRDM14, SOX2, TFAP2C [PAZAR, DoRothEA confidence D]

Intercellular roles and location: intracellular